Pathway: Pyrimidine metabolism - Hyalella azteca
KEGG pathway hazt00240
Organism: Hyalella azteca (Eukaryotes > Animals > other Arthropods > Crustaceans)
The steps and any description are KEGG's general ones. This genome's genes are matched to them by orthology.
Class: Metabolism > Nucleotide metabolism

Pyrimidine degradation, uracil => beta-alanine, thymine => 3-aminoisobutanoate (module M00046, complete in this genome)
1. Uracil <=> 5,6-Dihydrouracil. 5,6-Dihydrouracil + NADP+ <=> Uracil + NADPH + H+ (R00978, EC 1.3.1.2). Catalysed by dihydropyrimidine dehydrogenase (NADP+): su(r) (108672582).
2. 5,6-Dihydrouracil <=> 3-Ureidopropionate. 5,6-Dihydrouracil + H2O <=> 3-Ureidopropionate (R02269, EC 3.5.2.2). Catalysed by dihydropyrimidinase: 108676158.
3. 3-Ureidopropionate => beta-Alanine. 3-Ureidopropionate + H2O <=> beta-Alanine + CO2 + Ammonia (R00905, EC 3.5.1.6). Catalysed by beta-ureidopropionase: 108665566.
4. New starting compound: Thymine <=> (R)-5,6-Dihydrothymine. (R)-5,6-Dihydrothymine + NADP+ <=> Thymine + NADPH + H+ (R01415, EC 1.3.1.2). Catalysed by dihydropyrimidine dehydrogenase (NADP+): su(r).
5. (R)-5,6-Dihydrothymine <=> (R)-3-Ureidoisobutyrate. (R)-5,6-Dihydrothymine + H2O <=> (R)-3-Ureidoisobutyrate (R03055, EC 3.5.2.2). Catalysed by dihydropyrimidinase: 108676158.
6. (R)-3-Ureidoisobutyrate => (R)-3-Amino-2-methylpropanoate. (R)-3-Ureidoisobutyrate + H2O <=> (R)-3-Amino-2-methylpropanoate + CO2 + Ammonia (R04666, EC 3.5.1.6). Catalysed by beta-ureidopropionase: 108665566.

Pyrimidine deoxyribonucleotide biosynthesis, UDP => dTTP (module M00938, complete in this genome)
1. UDP => dUDP. dUDP + Thioredoxin disulfide + H2O <=> Thioredoxin + UDP (R02018, EC 1.17.4.1). Catalysed by ribonucleoside-diphosphate reductase subunit M1: RnrL (108681036); ribonucleoside-diphosphate reductase subunit M2: RnrS (108682484).
2. dUDP <=> dUTP. ATP + dUDP <=> ADP + dUTP (R02331, EC 2.7.4.6). Catalysed by nucleoside-diphosphate kinase: 108668178, 108681112.
3. dUTP => dUMP. dUTP + H2O <=> dUMP + Diphosphate (R02100, EC 3.6.1.23). Catalysed by dUTP diphosphatase: dUTPase (108664310).
4. dUMP => dTMP. dUMP + 5,10-Methylenetetrahydrofolate <=> Dihydrofolate + dTMP (R02101, EC 2.1.1.45). Catalysed by thymidylate synthase: 108681620.
5. dTMP => dTDP. ATP + dTMP <=> ADP + dTDP (R02094, EC 2.7.4.9). Catalysed by dTMP kinase: 108670164.
6. dTDP <=> dTTP. ATP + dTDP <=> ADP + dTTP (R02093, EC 2.7.4.6). Catalysed by nucleoside-diphosphate kinase: 108668178, 108681112.

Pyrimidine ribonucleotide biosynthesis, UMP => UDP/UTP,CDP/CTP (module M00052, complete in this genome)
1. UMP <=> UDP. ATP + UMP <=> ADP + UDP (R00158, EC 2.7.4.14). Catalysed by UMP-CMP kinase: Dak1 (108667976).
2. UDP <=> UTP. ATP + UDP <=> ADP + UTP (R00156, EC 2.7.4.6). Catalysed by nucleoside-diphosphate kinase: 108668178, 108681112.
3. UTP => CTP. ATP + UTP + Ammonia <=> ADP + Orthophosphate + CTP (R00571, EC 6.3.4.2). Catalysed by CTP synthase: Ctps (108674574), 108678039. Alternatively: ATP + UTP + L-Glutamine + H2O <=> ADP + Orthophosphate + CTP + L-Glutamate (R00573, EC 6.3.4.2). Catalysed by CTP synthase: Ctps, 108678039.
4. CTP <=> CDP. ATP + CDP <=> ADP + CTP (R00570, EC 2.7.4.6). Catalysed by nucleoside-diphosphate kinase: 108668178, 108681112.

Deoxyribonucleotide biosynthesis, ADP/GDP/CDP/UDP => dATP/dGTP/dCTP/dUTP (module M00053, complete in this genome)
1. ADP => dADP. dADP + Thioredoxin disulfide + H2O <=> Thioredoxin + ADP (R02017, EC 1.17.4.1). Catalysed by ribonucleoside-diphosphate reductase subunit M1: RnrL; ribonucleoside-diphosphate reductase subunit M2: RnrS.
2. dADP => dATP. ATP + dADP <=> ADP + dATP (R01137, EC 2.7.4.6). Catalysed by nucleoside-diphosphate kinase: 108668178, 108681112.
3. New starting compound: GDP => dGDP. dGDP + Thioredoxin disulfide + H2O <=> GDP + Thioredoxin (R02019, EC 1.17.4.1). Catalysed by ribonucleoside-diphosphate reductase subunit M1: RnrL; ribonucleoside-diphosphate reductase subunit M2: RnrS.
4. dGDP => dGTP. ATP + dGDP <=> ADP + dGTP (R01857, EC 2.7.4.6). Catalysed by nucleoside-diphosphate kinase: 108668178, 108681112.
5. New starting compound: CDP => dCDP. dCDP + Thioredoxin disulfide + H2O <=> Thioredoxin + CDP (R02024, EC 1.17.4.1). Catalysed by ribonucleoside-diphosphate reductase subunit M1: RnrL; ribonucleoside-diphosphate reductase subunit M2: RnrS.
6. dCDP <=> dCTP. ATP + dCDP <=> ADP + dCTP (R02326, EC 2.7.4.6). Catalysed by nucleoside-diphosphate kinase: 108668178, 108681112.
7. New starting compound: UDP => dUDP. Reaction R02018 (RnrL, RnrS), as in step 1 of module M00938.
8. dUDP <=> dUTP. Reaction R02331 (108668178, 108681112), as in step 2 of module M00938.

De novo pyrimidine biosynthesis, glutamine (+ PRPP) => UMP (module M00051, partly present)
1. L-Glutamine => Carbamoyl phosphate. 2 ATP + L-Glutamine + HCO3- + H2O <=> 2 ADP + Orthophosphate + L-Glutamate + Carbamoyl phosphate (R00575, EC 6.3.5.5). Catalysed by carbamoyl-phosphate synthase / aspartate carbamoyltransferase / dihydroorotase: rudimentary (108679055).
2. Carbamoyl phosphate => N-Carbamoyl-L-aspartate. Carbamoyl phosphate + L-Aspartate <=> Orthophosphate + N-Carbamoyl-L-aspartate (R01397, EC 2.1.3.2). Catalysed by carbamoyl-phosphate synthase / aspartate carbamoyltransferase / dihydroorotase: rudimentary.
3. N-Carbamoyl-L-aspartate <=> (S)-Dihydroorotate. (S)-Dihydroorotate + H2O <=> N-Carbamoyl-L-aspartate (R01993, EC 3.5.2.3). Catalysed by carbamoyl-phosphate synthase / aspartate carbamoyltransferase / dihydroorotase: rudimentary.
4. (S)-Dihydroorotate <=> Orotate. (S)-Dihydroorotate + Quinone <=> Orotate + Hydroquinone (R01868, EC 1.3.5.2). Catalysed by dihydroorotate dehydrogenase: Dhod (108672752).
5. Orotate + 5-Phospho-alpha-D-ribose 1-diphosphate <=> Orotidine 5'-phosphate. Orotidine 5'-phosphate + Diphosphate <=> Orotate + 5-Phospho-alpha-D-ribose 1-diphosphate (R01870, EC 2.4.2.10). Catalysed by uridine monophosphate synthetase: r-l (108680498).
6. Orotidine 5'-phosphate => UMP. Orotidine 5'-phosphate <=> UMP + CO2 (R00965, EC 4.1.1.23). Catalysed by uridine monophosphate synthetase: r-l.

Further reactions
UMP => Uridine. UMP + H2O <=> Uridine + Orthophosphate (R00963, EC 3.1.3.5). Catalysed by 5'-nucleotidase: Nt5b (108664865), 108678790; 5'-nucleotidase: 108664799.
Uridine => UMP. ATP + Uridine <=> ADP + UMP (R00964, EC 2.7.1.48). Catalysed by uridine kinase: Uck (108668066), l(2)k01209 (108677067).
Uridine => UMP. UTP + Uridine <=> UDP + UMP (R00967). Catalysed by uridine kinase: Uck, l(2)k01209.
Uridine => UMP. GTP + Uridine <=> GDP + UMP (R00968, EC 2.7.1.48). Catalysed by uridine kinase: Uck, l(2)k01209.
Uridine => UMP. ITP + Uridine <=> IDP + UMP (R00970). Catalysed by uridine kinase: Uck, l(2)k01209.
Uridine <=> Uracil. Uridine + Orthophosphate <=> Uracil + alpha-D-Ribose 1-phosphate (R01876, EC 2.4.2.3). Catalysed by uridine phosphorylase: 108672457.
Uridine => UMP. dGTP + Uridine <=> dGDP + UMP (R01880). Catalysed by uridine kinase: Uck, l(2)k01209.
Uridine => UMP. dTTP + Uridine <=> dTDP + UMP (R02097). Catalysed by uridine kinase: Uck, l(2)k01209.
Uridine => UMP. dCTP + Uridine <=> dCDP + UMP (R02327). Catalysed by uridine kinase: Uck, l(2)k01209.
Uridine => UMP. dUTP + Uridine <=> dUDP + UMP (R02332). Catalysed by uridine kinase: Uck, l(2)k01209.
UDP => UMP. UDP + H2O <=> UMP + Orthophosphate (R00155, EC 3.6.1.6). Catalysed by ectonucleoside triphosphate diphosphohydrolase 5/6: NTPase (108673061); soluble calcium-activated nucleotidase 1: 108664585.
dUMP => dUDP. ATP + dUMP <=> ADP + dUDP (R02098, EC 2.7.4.9). Catalysed by dTMP kinase: 108670164.
dUMP => Deoxyuridine. dUMP + H2O <=> Deoxyuridine + Orthophosphate (R02102, EC 3.1.3.5, 3.1.3.89). Catalysed by 5'-nucleotidase: Nt5b, 108678790; 5'-deoxynucleotidase: 108675136; 5'-nucleotidase: 108664799.
Deoxyuridine => dUMP. ATP + Deoxyuridine <=> ADP + dUMP (R02099, EC 2.7.1.145, 2.7.1.21). Catalysed by thymidine kinase: 108664555, 108679578; deoxynucleoside kinase: 108665785.
Deoxyuridine <=> Uracil. Deoxyuridine + Orthophosphate <=> Uracil + 2-Deoxy-D-ribose 1-phosphate (R02484, EC 2.4.2.3, 2.4.2.4). Catalysed by uridine phosphorylase: 108672457; thymidine phosphorylase: 108672343.
dTMP => Thymidine. dTMP + H2O <=> Thymidine + Orthophosphate (R01569, EC 3.1.3.5, 3.1.3.89). Catalysed by 5'-nucleotidase: Nt5b, 108678790; 5'-deoxynucleotidase: 108675136; 5'-nucleotidase: 108664799.
Thymidine => dTMP. ATP + Thymidine <=> ADP + dTMP (R01567, EC 2.7.1.145, 2.7.1.21). Catalysed by thymidine kinase: 108664555, 108679578; deoxynucleoside kinase: 108665785.
Thymidine <=> Thymine + 2-Deoxy-D-ribose 1-phosphate. Thymidine + Orthophosphate <=> Thymine + 2-Deoxy-D-ribose 1-phosphate (R01570, EC 2.4.2.4). Catalysed by thymidine phosphorylase: 108672343.
dTTP => dTMP. dTTP + H2O <=> dTMP + Diphosphate (R11323, EC 3.6.1.9). Catalysed by ectonucleotide pyrophosphatase/phosphodiesterase family member 1/3: 108668951, 108679668, 108681778.
UTP => UMP. UTP + H2O <=> UMP + Diphosphate (R00662, EC 3.6.1.9). Catalysed by ectonucleotide pyrophosphatase/phosphodiesterase family member 1/3: 108668951, 108679668, 108681778.
CTP => CMP. CTP + H2O <=> CMP + Diphosphate (R00515, EC 3.6.1.9). Catalysed by ectonucleotide pyrophosphatase/phosphodiesterase family member 1/3: 108668951, 108679668, 108681778.
Cytidine => CMP. ATP + Cytidine <=> ADP + CMP (R00513, EC 2.7.1.48). Catalysed by uridine kinase: Uck, l(2)k01209.
CMP => Cytidine. CMP + H2O <=> Cytidine + Orthophosphate (R00511, EC 3.1.3.5, 3.1.3.91). Catalysed by 5'-nucleotidase: Nt5b, 108678790; 5'-nucleotidase: 108664799; 7-methylguanosine nucleotidase: cN-IIIB (108673218).
Cytidine => CMP. UTP + Cytidine <=> UDP + CMP (R00516). Catalysed by uridine kinase: Uck, l(2)k01209.
CMP <=> CDP. ATP + CMP <=> ADP + CDP (R00512, EC 2.7.4.14). Catalysed by UMP-CMP kinase: Dak1.
dCMP => Deoxycytidine. dCMP + H2O <=> Deoxycytidine + Orthophosphate (R01664, EC 3.1.3.5, 3.1.3.89). Catalysed by 5'-nucleotidase: Nt5b, 108678790; 5'-deoxynucleotidase: 108675136; 5'-nucleotidase: 108664799.
Deoxycytidine => dCMP. ATP + Deoxycytidine <=> ADP + dCMP (R01666, EC 2.7.1.145). Catalysed by deoxynucleoside kinase: 108665785.
dCMP <=> dCDP. ATP + dCMP <=> ADP + dCDP (R01665, EC 2.7.4.14). Catalysed by UMP-CMP kinase: Dak1.
2'-Deoxy-5-hydroxymethylcytidine-5'-diphosphate => 2'-Deoxy-5-hydroxymethylcytidine-5'-triphosphate. 2'-Deoxy-5-hydroxymethylcytidine-5'-diphosphate + ATP <=> 2'-Deoxy-5-hydroxymethylcytidine-5'-triphosphate + ADP (R00139, EC 2.7.4.6). Catalysed by nucleoside-diphosphate kinase: 108668178, 108681112.
Deoxycytidine => Deoxyuridine. Deoxycytidine + H2O <=> Deoxyuridine + Ammonia (R02485, EC 3.5.4.5). Catalysed by cytidine deaminase: 108680374.
Cytidine => CMP. GTP + Cytidine <=> GDP + CMP (R00517, EC 2.7.1.48). Catalysed by uridine kinase: Uck, l(2)k01209.
Cytidine => CMP. dATP + Cytidine <=> dADP + CMP (R01548). Catalysed by uridine kinase: Uck, l(2)k01209.
Cytidine => Uridine. Cytidine + H2O <=> Uridine + Ammonia (R01878, EC 3.5.4.5). Catalysed by cytidine deaminase: 108680374.
Cytidine => CMP. dGTP + Cytidine <=> dGDP + CMP (R02091). Catalysed by uridine kinase: Uck, l(2)k01209.
Cytidine => CMP. dCTP + Cytidine <=> dCDP + CMP (R02371). Catalysed by uridine kinase: Uck, l(2)k01209.
Cytidine => CMP. dUTP + Cytidine <=> dUDP + CMP (R02372). Catalysed by uridine kinase: Uck, l(2)k01209.
P1,P4-Bis(5'-uridyl) tetraphosphate => UTP. P1,P4-Bis(5'-uridyl) tetraphosphate + H2O <=> UTP + UMP (R00969, EC 3.6.1.17). Catalysed by bis(5'-nucleosidyl)-tetraphosphatase: Apf (108664899).

Other genes on the map
awd (108674203): nucleoside diphosphate kinase

Modules complete in this genome
Pyrimidine degradation, uracil => beta-alanine, thymine => 3-aminoisobutanoate (M00046)
Pyrimidine ribonucleotide biosynthesis, UMP => UDP/UTP,CDP/CTP (M00052)
Deoxyribonucleotide biosynthesis, ADP/GDP/CDP/UDP => dATP/dGTP/dCTP/dUTP (M00053)
Pyrimidine deoxyribonucleotide biosynthesis, UDP => dTTP (M00938)
